# Coenzyme metabolism > molybdenum cofactor biosynthesis > precursor Z biosynthesis > cyclic pyranopterin monophosphate synthase (CNX2)

Organism: Glycine max
Source: MapMan bin assignment (MapMan store resource 533)

Genes assigned to this bin (2):
- LOC100776612 (GTP 3',8-cyclase, mitochondrial)
- LOC100781968 (GTP 3',8-cyclase, mitochondrial)

Identifier: 7.1.1.1
Parent bin: Coenzyme metabolism > molybdenum cofactor biosynthesis > precursor Z biosynthesis
